Peptidoglycan biosynthesis in Pseudonocardia ammonioxydans

Class: Cell wall biogenesis. Proteins placed by automatic annotation (unreviewed entries).

Member: D-alanine--D-alanine ligase (EC 6.3.2.4). Genes: ddl (SAMN05216207_103325, A0A1I5EWJ4), ddl (SAMN05216207_103532, A0A1I5F616)
  2 D-alanine + ATP = D-alanyl-D-alanine + ADP + phosphate + H(+) [RHEA:11224]
Member: UDP-N-acetylmuramate dehydrogenase (EC 1.3.1.98). Genes: murB (SAMN05216207_102776, A0A1I5DTP7)
  UDP-N-acetyl-alpha-D-muramate + NADP(+) = UDP-N-acetyl-3-O-(1-carboxyvinyl)-alpha-D-glucosamine + NADPH + H(+) [RHEA:12248]
Member: glutamate racemase (EC 5.1.1.3). Genes: murI (SAMN05216207_100777, A0A1I4VYH9)
  L-glutamate = D-glutamate [RHEA:12813]
Member: UDP-N-acetylmuramoyl-L-alanine--D-glutamate ligase (EC 6.3.2.9). Genes: murD (SAMN05216207_102267, A0A1I5C8Q5)
  UDP-N-acetyl-alpha-D-muramoyl-L-alanine + D-glutamate + ATP = UDP-N-acetyl-alpha-D-muramoyl-L-alanyl-D-glutamate + ADP + phosphate + H(+) [RHEA:16429]
Member: UDP-N-acetylglucosamine 1-carboxyvinyltransferase (EC 2.5.1.7). Genes: murA (SAMN05216207_101979, A0A1I5B535)
  phosphoenolpyruvate + UDP-N-acetyl-alpha-D-glucosamine = UDP-N-acetyl-3-O-(1-carboxyvinyl)-alpha-D-glucosamine + phosphate [RHEA:18681]
Member: UDP-N-acetylmuramate--L-alanine ligase (EC 6.3.2.8). Genes: murC (SAMN05216207_102271, A0A1I5C8F3)
  UDP-N-acetyl-alpha-D-muramate + L-alanine + ATP = UDP-N-acetyl-alpha-D-muramoyl-L-alanine + ADP + phosphate + H(+) [RHEA:23372]
Member: UDP-N-acetylmuramoyl-L-alanyl-D-glutamate--2,6-diaminopimelate ligase (EC 6.3.2.13). Genes: murE (SAMN05216207_102264, A0A1I5C8B4)
  UDP-N-acetyl-alpha-D-muramoyl-L-alanyl-D-glutamate + meso-2,6-diaminopimelate + ATP = UDP-N-acetyl-alpha-D-muramoyl-L-alanyl-gamma-D-glutamyl-meso-2,6-diaminopimelate + ADP + phosphate + H(+) [RHEA:23676]
Member: UDP-N-acetylmuramoyl-tripeptide--D-alanyl-D-alanine ligase (EC 6.3.2.10). Genes: murF (SAMN05216207_102265, A0A1I5C8F0)
  D-alanyl-D-alanine + UDP-N-acetyl-alpha-D-muramoyl-L-alanyl-gamma-D-glutamyl-meso-2,6-diaminopimelate + ATP = UDP-N-acetyl-alpha-D-muramoyl-L-alanyl-gamma-D-glutamyl-meso-2,6-diaminopimeloyl-D-alanyl-D-alanine + ADP + phosphate + H(+) [RHEA:28374]
Member: phospho-N-acetylmuramoyl-pentapeptide-transferase (EC 2.7.8.13). Genes: mraY (SAMN05216207_102266, A0A1I5C8I3)
  UDP-N-acetyl-alpha-D-muramoyl-L-alanyl-gamma-D-glutamyl-meso-2,6-diaminopimeloyl-D-alanyl-D-alanine + di-trans,octa-cis-undecaprenyl phosphate = di-trans,octa-cis-undecaprenyl diphospho-N-acetyl-alpha-D-muramoyl-L-alanyl-D-glutamyl-meso-2,6-diaminopimeloyl-D-alanyl-D-alanine + UMP [RHEA:28386]
Member: undecaprenyldiphospho-muramoylpentapeptide beta-N-acetylglucosaminyltransferase (EC 2.4.1.227). Genes: murG (SAMN05216207_102270, A0A1I5C8B2)
  di-trans,octa-cis-undecaprenyl diphospho-N-acetyl-alpha-D-muramoyl-L-alanyl-D-glutamyl-meso-2,6-diaminopimeloyl-D-alanyl-D-alanine + UDP-N-acetyl-alpha-D-glucosamine = di-trans,octa-cis-undecaprenyl diphospho-[N-acetyl-alpha-D-glucosaminyl-(1->4)]-N-acetyl-alpha-D-muramoyl-L-alanyl-D-glutamyl-meso-2,6-diaminopimeloyl-D-alanyl-D-alanine + UDP + H(+) [RHEA:31227]
Other members. Genes: SAMN05216207_100272 (A0A1I4T2R5), SAMN05216207_100297 (A0A1I4T4M3), SAMN05216207_1005184 (A0A1I4V5W8), SAMN05216207_103035 (A0A1I5EE34), SAMN05216207_105720 (A0A1I5H4S4), SAMN05216207_10618 (A0A1I5HBH1), SAMN05216207_107011 (A0A1I5HPB5)
